Glyoxylate Metabolism in Corynebacterium oculi NML 130210
Subsystem of EMBL GEMs Corynebacterium oculi NML 130210, a genome-scale metabolic model of Corynebacterium oculi NML 130210. It holds 3 reactions and 2 genes.
The model file names no subsystems; reactions are grouped by the subsystem or pathway that their identifiers have in BiGG, VMH, KEGG or MetaCyc, so a group may be only a fragment of its pathway.

1. Glycerate kinase (GLYCK), EC 2.7.1.31
   ATP + (R)-Glycerate -> 3-Phospho-D-glycerate + ADP + H+  (cytosol)
   Genes: WP_055121635.1

2. Glycolate dehydrogenase (NAD) (GLYCLTDx), EC 1.1.1.79
   Glyoxylate + H+ + NADH -> Glycolate + NAD+  (cytosol)
   Genes: WP_055121431.1

3. Glycolate dehydrogenase (NADP) (GLYCLTDy), EC 1.1.1.79
   Glyoxylate + H+ + NADPH -> Glycolate + NADP+  (cytosol)
   Genes: WP_055121431.1

Genes: WP_055121635.1, WP_055121431.1